RNA biosynthesis > organelle machinery > RNA polymerase activities > plastid-encoded RNA polymerase (PEP) complex > regulatory co-factor components > component TAC15
Ananas comosus, MapMan bin assignment (PLAZA 5.0)

Identifier: 15.6.1.2.3.5
Parent bin: RNA biosynthesis > organelle machinery > RNA polymerase activities > plastid-encoded RNA polymerase (PEP) complex > regulatory co-factor components

Genes assigned to this bin (1):
- Aco007534
